A KEGG organism pathway
Organism: Priestia filamentosa (Prokaryotes > Bacteria > Bacilli > Priestia)
Derived from the reference map by orthology, which does not show that the pathway is active here.

## Genes
BEH_18210: flagellar hook-basal body complex protein FliE [K02408]
BEH_18205: flagellar M-ring protein FliF [K02409]
BEH_18200: flagellar motor switch protein FliG [K02410]
BEH_18195: flagellar assembly protein FliH [K02411]
BEH_18190: flagellar protein export ATPase FliI [K02412; EC 7.4.2.8]
BEH_18185: flagellar export protein FliJ [K02413]
BEH_18175: hypothetical protein [K02414]
BEH_18155: flagellar basal body-associated protein FliL [K02415]
BEH_18150: flagellar motor switch protein FliM [K02416]
BEH_18145: flagellar motor switch phosphatase FliY [K02417]
BEH_18135: hypothetical protein [K02418]
BEH_18130: flagellar biosynthetic protein FliP [K02419]
BEH_18125: EscS/YscS/HrcS family type III secretion system export apparatus protein [K02420]
BEH_18120: flagellar biosynthetic protein FliR [K02421]
BEH_18110: flagellar biosynthesis protein FlhA [K02400]
BEH_18115: flagellar biosynthesis protein FlhB [K02401]
BEH_18220: flagellar basal-body rod protein FlgB [K02387]
BEH_18215: flagellar basal body rod protein FlgC [K02388]
BEH_18170: hypothetical protein [K02389]
BEH_18165: flagellar basal-body rod protein FlgF [K02390]
BEH_23335: flagellar biosynthesis protein FlgC [K02391]
BEH_23330: hypothetical protein [K02392]
BEH_23055: flagellar hook-associated protein FlgK [K02396]
BEH_23050: flagellar hook-associated protein 3 [K02397]
BEH_17460: flagellin [K02406]
BEH_23000: hypothetical protein [K02407]
BEH_22995: flagellar export chaperone FliS [K02422]
BEH_22990: hypothetical protein [K02423]
BEH_02555: flagellar motor protein MotA [K02556]
BEH_21370: flagellar motor protein MotP [K02556]
BEH_02550: flagellar motor protein MotB [K02557]
BEH_21365: flagellar motor protein MotS [K02557]
BEH_23065: flagellar biosynthesis anti-sigma factor FlgM [K02398]
BEH_20015: RNA polymerase sigma factor RpoD [K03086]
BEH_22730: RNA polymerase sigma-54 factor [K03092]
BEH_18080: RNA polymerase subunit sigma [K02405]

Name of this pathway: Flagellar assembly - Priestia filamentosa
KEGG pathway beo02040
Class: Cellular Processes > Cell motility
